Organism: Triticum aestivum
Source: MapMan bin assignment (PLAZA 5.0)

Genes assigned to this bin (3):
- LOC123067688 (protein PLASTID TRANSCRIPTIONALLY ACTIVE 10)
- LOC123080016 (protein PLASTID TRANSCRIPTIONALLY ACTIVE 10)
- LOC123057072 (protein PLASTID TRANSCRIPTIONALLY ACTIVE 10)

MapMan bin: RNA biosynthesis > organelle machinery > RNA polymerase activities > plastid-encoded RNA polymerase (PEP) complex > essential co-factor components > component PAP3/TAC10
Identifier: 15.6.1.2.2.3
Parent bin: RNA biosynthesis > organelle machinery > RNA polymerase activities > plastid-encoded RNA polymerase (PEP) complex > essential co-factor components
